Chlorella Ohadii GEM (fayazsoleymani/c_ohadii_GEM): L-lysine biosynthesis I
Organism: Chlorella ohadii
6 reactions and 10 genes.

reaction | equation | compartment | EC | gene rule | PMID
diaminopimelate decarboxylase | meso-diaminopimelate + H+ -> CO2 + L-lysine | cytoplasm | 4.1.1.20 | KAI7844649.1 or KAI7844650.1 | -
4-hydroxy-tetrahydrodipicolinate synthase;dihydrodipicolinate synthase | L-aspartate 4-semialdehyde + pyruvate -> (2S,4S)-4-hydroxy-2,3,4,5-tetrahydrodipicolinate + H2O + H+ | cytoplasm | 4.3.3.7 | KAI7838142.1 | -
4-hydroxy-tetrahydrodipicolinate reductase | (2S,4S)-4-hydroxy-2,3,4,5-tetrahydrodipicolinate + NADH-P-OR-NOP + H+ -> NAD-P-OR-NOP + H2O + (S)-2,3,4,5-tetrahydrodipicolinate | cytoplasm | 1.17.1.8 | KAI7843316.1 | -
diaminopimelate epimerase | L,L-diaminopimelate -> meso-diaminopimelate | chloroplast | 5.1.1.7 | KAI7846034.1 | -
aspartokinase;aspartate kinase I;aspartate kinase II;aspartate kinase III_mitochondrion | ATP + L-aspartate -> ADP + L-aspartyl-4-phosphate | mitochondrion | 2.7.2.4 | KAI7836463.1 and KAI7842465.1 and KAI7842466.1 and KAI7846055.1 | -
aspartate-semialdehyde dehydrogenase;aspartate semialdehyde dehydrogenase;aspartate-beta-semialdehyde dehydrogenase | H+ + NADPH + L-aspartyl-4-phosphate -> phosphate + NADP+ + L-aspartate 4-semialdehyde | mitochondrion | 1.2.1.11 | KAI7841084.1 | -

Genes: KAI7844649.1, KAI7844650.1, KAI7838142.1, KAI7846034.1, KAI7843316.1, KAI7836463.1, KAI7842465.1, KAI7842466.1, KAI7846055.1, KAI7841084.1